UDP-N-acetyl-alpha-D-glucosamine biosynthesis in Trichoderma harzianum CBS 226.95

Class: Nucleotide-sugar biosynthesis. Proteins placed by automatic annotation (unreviewed entries).

Sub-pathway: N-acetyl-alpha-D-glucosamine 1-phosphate from alpha-D-glucosamine 6-phosphate (route I)
Step 1 of 2: glucosamine-phosphate N-acetyltransferase (EC 2.3.1.4). Genes: M431DRAFT_10877 (A0A2T3ZUD9), M431DRAFT_73027 (A0A2T4ATE1)
  D-glucosamine 6-phosphate + acetyl-CoA = N-acetyl-D-glucosamine 6-phosphate + CoA + H(+) [RHEA:10292]
Step 2 of 2: phosphoacetylglucosamine mutase (EC 5.4.2.3). Genes: M431DRAFT_479014 (A0A2T4AKD3)
  N-acetyl-alpha-D-glucosamine 1-phosphate = N-acetyl-D-glucosamine 6-phosphate [RHEA:23804]

Sub-pathway: alpha-D-glucosamine 6-phosphate from D-fructose 6-phosphate
Step 1 of 1: glutamine--fructose-6-phosphate transaminase (isomerizing) (EC 2.6.1.16). Genes: M431DRAFT_505093 (A0A2T4AKC9)
  D-fructose 6-phosphate + L-glutamine = D-glucosamine 6-phosphate + L-glutamate [RHEA:13237]

Not placed at a step:
Other members. Genes: M431DRAFT_478088 (A0A2T4APE2)
